Pathway: Glycine, serine and threonine metabolism - Streptomyces endophytica
KEGG pathway seng00260
Organism: Streptomyces endophytica (Prokaryotes > Bacteria > Actinomycetota > Streptomyces)
The steps and any description are KEGG's general ones. This genome's genes are matched to them by orthology.
Class: Metabolism > Amino acid metabolism

[Betaine biosynthesis, choline => betaine (module M00555, complete in this genome)]
(1) Choline => Betaine aldehyde. Choline + Oxygen <=> Betaine aldehyde + Hydrogen peroxide (R01022, EC 1.1.3.17). Catalysed by choline oxidase: OJ254_27795.
(2) Betaine aldehyde => Betaine. Betaine aldehyde + NAD+ + H2O <=> Betaine + NADH + 2 H+ (R02565, EC 1.2.1.8). Catalysed by betaine-aldehyde dehydrogenase: OJ254_01020, OJ254_01045, OJ254_05190, OJ254_27785. Alternatively: Betaine aldehyde + NADP+ + H2O <=> Betaine + NADPH + 2 H+ (R02566, EC 1.2.1.8). Catalysed by betaine-aldehyde dehydrogenase: OJ254_01020, OJ254_01045, OJ254_05190, OJ254_27785. Alternatively: Betaine aldehyde + Oxygen + H2O <=> Betaine + Hydrogen peroxide (R08211, EC 1.1.3.17). Catalysed by choline oxidase: OJ254_27795.

[Serine biosynthesis, glycerate-3P => serine (module M00020, complete in this genome)]
(1) 3-Phospho-D-glycerate <=> 3-Phosphonooxypyruvate. 3-Phospho-D-glycerate + NAD+ <=> 3-Phosphonooxypyruvate + NADH + H+ (R01513, EC 1.1.1.95). Catalysed by D-3-phosphoglycerate dehydrogenase / 2-oxoglutarate reductase: serA (OJ254_01750), OJ254_26755.
(2) 3-Phosphonooxypyruvate <=> O-Phospho-L-serine. O-Phospho-L-serine + 2-Oxoglutarate <=> 3-Phosphonooxypyruvate + L-Glutamate (R04173, EC 2.6.1.52). Catalysed by phosphoserine aminotransferase: serC (OJ254_05740).
(3) O-Phospho-L-serine => L-Serine. O-Phospho-L-serine + H2O <=> L-Serine + Orthophosphate (R00582, EC 3.1.3.3). Catalysed by phosphoserine phosphatase: OJ254_08690, serB (OJ254_18990).

[Glycine cleavage system (module M00621, complete in this genome)]
(1) Glycine + Lipoylprotein <=> [Protein]-S8-aminomethyldihydrolipoyllysine + CO2 (R03425, EC 1.4.4.2). Catalysed by glycine cleavage system P protein (glycine dehydrogenase): gcvP (OJ254_22630).
(2) [Protein]-S8-aminomethyldihydrolipoyllysine + Tetrahydrofolate <=> Dihydrolipoylprotein + 5,10-Methylenetetrahydrofolate + Ammonia (R04125, EC 2.1.2.10). Catalysed by glycine cleavage system T protein (aminomethyltransferase): gcvT (OJ254_02250).
(3) Dihydrolipoylprotein => Lipoylprotein. Dihydrolipoylprotein + NAD+ <=> Lipoylprotein + NADH + H+ (R03815, EC 1.8.1.4). Catalysed by dihydrolipoyl dehydrogenase: lpdA (OJ254_17205).
(4) From the substrate of step 2: Glycine + Tetrahydrofolate => Ammonia + 5,10-Methylenetetrahydrofolate. Glycine + Tetrahydrofolate + NAD+ <=> 5,10-Methylenetetrahydrofolate + Ammonia + CO2 + NADH + H+ (R01221, EC 1.4.1.27). Catalysed by glycine cleavage system P protein (glycine dehydrogenase): gcvP; dihydrolipoyl dehydrogenase: lpdA; glycine cleavage system T protein (aminomethyltransferase): gcvT.

[Threonine biosynthesis, aspartate => homoserine => threonine (module M00018, partly present)]
(1) L-Aspartate => 4-Phospho-L-aspartate. ATP + L-Aspartate <=> ADP + 4-Phospho-L-aspartate (R00480, EC 2.7.2.4). Catalysed by aspartate kinase: OJ254_07680.
(2) 4-Phospho-L-aspartate => L-Aspartate 4-semialdehyde. L-Aspartate 4-semialdehyde + Orthophosphate + NADP+ <=> 4-Phospho-L-aspartate + NADPH + H+ (R02291, EC 1.2.1.11). Catalysed by aspartate-semialdehyde dehydrogenase: OJ254_07675, OJ254_14895.
(3) L-Aspartate 4-semialdehyde <=> L-Homoserine. L-Homoserine + NAD+ <=> L-Aspartate 4-semialdehyde + NADH + H+ (R01773, EC 1.1.1.3). Catalysed by homoserine dehydrogenase: OJ254_02870. Alternatively: L-Homoserine + NADP+ <=> L-Aspartate 4-semialdehyde + NADPH + H+ (R01775, EC 1.1.1.3). Catalysed by homoserine dehydrogenase: OJ254_02870.
(4) L-Homoserine => O-Phospho-L-homoserine. Reaction R01771. No gene is listed for this step.
(5) O-Phospho-L-homoserine => L-Threonine. O-Phospho-L-homoserine + H2O <=> L-Threonine + Orthophosphate (R01466, EC 4.2.3.1). Catalysed by threonine synthase: thrC (OJ254_02865), thrC (OJ254_05910).

[Ectoine biosynthesis, aspartate => ectoine (module M00033, partly present)]
(1) L-Aspartate => 4-Phospho-L-aspartate. Reaction R00480 (OJ254_07680), as in step 1 of module M00018.
(2) 4-Phospho-L-aspartate => L-Aspartate 4-semialdehyde. Reaction R02291 (OJ254_07675, OJ254_14895), as in step 2 of module M00018.
(3) L-Aspartate 4-semialdehyde => L-2,4-Diaminobutanoate. L-Glutamate + L-Aspartate 4-semialdehyde <=> 2-Oxoglutarate + L-2,4-Diaminobutanoate (R06977, EC 2.6.1.76). Catalysed by diaminobutyrate-2-oxoglutarate transaminase: ectB (OJ254_18660).
(4) L-2,4-Diaminobutanoate => N(gamma)-Acetyldiaminobutyrate. Reaction R06978. No gene is listed for this step.
(5) N(gamma)-Acetyldiaminobutyrate => Ectoine. N(gamma)-Acetyldiaminobutyrate <=> H2O + Ectoine (R06979, EC 4.2.1.108). Catalysed by L-ectoine synthase: OJ254_18655.

[Further reactions]
  Glycine <=> L-Serine. 5,10-Methylenetetrahydrofolate + Glycine + H2O <=> Tetrahydrofolate + L-Serine (R00945, EC 2.1.2.1). Catalysed by glycine hydroxymethyltransferase: OJ254_02820.
  L-Serine => Pyruvate. L-Serine <=> Pyruvate + Ammonia (R00220, EC 4.3.1.17, 4.3.1.19). Catalysed by L-serine dehydratase: OJ254_02275; threonine dehydratase: ilvA (OJ254_04430).
  L-Serine + L-Homocysteine => L-Cystathionine. L-Serine + L-Homocysteine <=> L-Cystathionine + H2O (R01290, EC 4.2.1.22). Catalysed by cystathionine beta-synthase: OJ254_12935.
  Ectoine => 5-Hydroxyectoine. Ectoine + 2-Oxoglutarate + Oxygen <=> 5-Hydroxyectoine + Succinate + CO2 (R08050, EC 1.14.11.55). Catalysed by ectoine hydroxylase: thpD (OJ254_18650).
  L-Threonine <=> Glycine. L-Threonine <=> Glycine + Acetaldehyde (R00751, EC 4.1.2.48). Catalysed by threonine aldolase: OJ254_21515.
  Glycine => Glyoxylate. Glycine + H2O + Oxygen <=> Glyoxylate + Ammonia + Hydrogen peroxide (R00366, EC 1.4.3.3). Catalysed by D-amino-acid oxidase: OJ254_27515.
  Sarcosine => Betaine. 2 S-Adenosyl-L-methionine + Sarcosine <=> 2 S-Adenosyl-L-homocysteine + Betaine (R10061, EC 2.1.1.157). Catalysed by sarcosine/dimethylglycine N-methyltransferase: OJ254_16950.
  Glycine <=> L-2-Amino-3-oxobutanoic acid. Acetyl-CoA + Glycine <=> CoA + L-2-Amino-3-oxobutanoic acid (R00371, EC 2.3.1.29). Catalysed by glycine C-acetyltransferase: OJ254_23285.
  Glycine => Guanidinoacetate. L-Arginine + Glycine <=> L-Ornithine + Guanidinoacetate (R00565, EC 2.1.4.1). Catalysed by glycine amidinotransferase: OJ254_21440.
  Glycine <=> L-Allothreonine. L-Allothreonine <=> Glycine + Acetaldehyde (R06171, EC 4.1.2.48). Catalysed by threonine aldolase: OJ254_21515.
  L-Threonine => 2-Oxobutanoate. L-Threonine <=> 2-Oxobutanoate + Ammonia (R00996, EC 4.3.1.19). Catalysed by threonine dehydratase: ilvA.
  L-Serine => L-Cysteine. L-Serine + Hydrogen sulfide <=> L-Cysteine + H2O (R00891, EC 4.2.1.22). Catalysed by cystathionine beta-synthase: OJ254_12935.
  L-Serine => Phosphatidylserine. CDP-diacylglycerol + L-Serine <=> CMP + Phosphatidylserine (R01800, EC 2.7.8.8). Catalysed by CDP-diacylglycerol---serine O-phosphatidyltransferase: pssA (OJ254_28120).
  L-Serine => L-Tryptophan. L-Serine + Indoleglycerol phosphate <=> L-Tryptophan + D-Glyceraldehyde 3-phosphate + H2O (R02722, EC 4.2.1.20). Catalysed by tryptophan synthase alpha chain: trpA (OJ254_17945); tryptophan synthase beta chain: trpB (OJ254_17940).
  D-Glycerate => 2-Phospho-D-glycerate. D-Glycerate + ATP <=> 2-Phospho-D-glycerate + ADP (R08572, EC 2.7.1.165). Catalysed by glycerate 2-kinase: OJ254_28125.

[Modules complete in this genome]
  Serine biosynthesis, glycerate-3P => serine (M00020)
  Betaine biosynthesis, choline => betaine (M00555)
  Glycine cleavage system (M00621)
